# Two-component system - Leucobacter luti
KEGG pathway llut02020
Organism: Leucobacter luti (Prokaryotes > Bacteria > Actinomycetota > Leucobacter)
Projected from a reference pathway through KEGG orthologs, so not all of it need apply to this organism.
Class: Environmental Information Processing > Signal transduction

[Interactions and regulation (reference wiring, genes placed by orthology)]
- Orthophosphate is linked to K1X41_11430 [senX3] (relation type not given).
- K1X41_11430 [senX3] activates K1X41_11425 [regX3] by phosphorylation.
- K1X41_11425 [regX3] induces expression of pstS and K1X41_11430 [senX3].
- K1X41_08775 [kdpE] induces expression of kdpA, kdpB, kdpC and K1X41_00260 [kdpF].
- K1X41_05380 [desK] activates K1X41_05375 [desR] by phosphorylation.
- K1X41_11655 [mtrB] activates K1X41_11650 [mtrA] by phosphorylation.
- K1X41_11650 [mtrA] induces expression of dnaA.
- K1X41_08205 [vanSAc] activates K1X41_08210 [vanRAc] by phosphorylation.
- K1X41_08210 [vanRAc] induces expression of K1X41_00210 [vanJ] and K1X41_12540 [vanY].

[Genes]
- K1X41_11430: histidine kinase [K07768; EC 2.7.13.3]
- K1X41_11425: response regulator transcription factor [K07776]
- pstS (K1X41_12020): phosphate ABC transporter substrate-binding protein PstS [K02040]
- K1X41_08775: response regulator transcription factor [K07667]
- kdpA (K1X41_00255): potassium-transporting ATPase subunit KdpA [K01546]
- kdpA (K1X41_08795): potassium-transporting ATPase subunit KdpA [K01546]
- kdpB (K1X41_00250): potassium-transporting ATPase subunit KdpB [K01547; EC 7.2.2.6]
- kdpC (K1X41_00245): potassium-transporting ATPase subunit KdpC [K01548]
- K1X41_00260: potassium-transporting ATPase subunit F [K01545]
- K1X41_08265: tripartite tricarboxylate transporter TctB family protein [K07794]
- K1X41_08270: tripartite tricarboxylate transporter substrate binding protein [K07795]
- K1X41_01765: COX15/CtaA family protein [K02259; EC 1.17.99.9]
- K1X41_11655: HAMP domain-containing histidine kinase [K07654; EC 2.7.13.3]
- K1X41_11650: response regulator transcription factor [K07670]
- dnaA (K1X41_09075): chromosomal replication initiator protein DnaA [K02313]
- K1X41_02170: metal ABC transporter substrate-binding protein [K11601]
- K1X41_02180: metal ABC transporter permease [K11602]
- K1X41_08205: HAMP domain-containing histidine kinase [K18351; EC 2.7.13.3]
- K1X41_08210: response regulator transcription factor [K18352]
- K1X41_12540: M15 family metallopeptidase [K07260; EC 3.4.17.14]
- K1X41_00210: endonuclease/exonuclease/phosphatase family protein [K18353]
- K1X41_11155: anaerobic C4-dicarboxylate transporter family protein [K07792]
- K1X41_10265: NADP-dependent malic enzyme [K00027; EC 1.1.1.38]
- K1X41_05380: histidine kinase [K07778; EC 2.7.13.3]
- K1X41_05375: response regulator transcription factor [K07693]
- tadA (K1X41_07010): Flp pilus assembly complex ATPase component TadA [K02283; EC 7.4.2.8]
- K1X41_07005: type II secretion system F family protein [K12510]
- glnA (K1X41_01215): type I glutamate--ammonia ligase [K01915; EC 6.3.1.2]
- glnA (K1X41_01225): type I glutamate--ammonia ligase [K01915; EC 6.3.1.2]
- K1X41_13775: glutamine synthetase family protein [K01915; EC 6.3.1.2]
- K1X41_10260: acetyl-CoA C-acyltransferase [K00626; EC 2.3.1.9]
- glsA (K1X41_02925): glutaminase A [K01425; EC 3.5.1.2]
- K1X41_03390: glutaminase [K01425; EC 3.5.1.2]
- K1X41_00620: cytochrome ubiquinol oxidase subunit I [K00425; EC 7.1.1.7]
- cydB (K1X41_00625): cytochrome d ubiquinol oxidase subunit II [K00426; EC 7.1.1.7]
- K1X41_09220: low molecular weight phosphotyrosine protein phosphatase [K25307; EC 3.1.3.48]
- wecB (K1X41_02395): UDP-N-acetylglucosamine 2-epimerase (non-hydrolyzing) [K01791; EC 5.1.3.14]
